Carbohydrate-active enzymes of one genome, by CAZy family (locus or protein name [GenBank protein]).
Glycoside Hydrolases (GH) in 29 proteins; GlycosylTransferases (GT) in 44 proteins; Polysaccharide Lyases (PL) in 1 proteins; Carbohydrate Esterases (CE) in 9 proteins; Auxiliary Activitys (AA) in 9 proteins; Carbohydrate-Binding Modules (CBM) in 2 proteins

GH3
  MJAP1_003805 [WFD40816.1]
GH5
  MJAP1_000866 (fragment) [WFD37919.1]
  MJAP1_004005 [WFD41014.1]
  MJAP1_003439 [WFD40453.1]
  MJAP1_004323 [WFD41326.1]
  MJAP1_004319 [WFD41322.1]
  MJAP1_000298 [WFD37354.1]
GH8
  MJAP1_000800 (fragment) [WFD37853.1]
GH16
  MJAP1_002674 [WFD39694.1]
  MJAP1_002999 (fragment) [WFD40017.1]
  MJAP1_001449 (fragment) [WFD38496.1]
  MJAP1_002676 [WFD39696.1]
  MJAP1_001782 [WFD38818.1]
  MJAP1_002810 [WFD39829.1]
  MJAP1_002675 [WFD39695.1]
  MJAP1_003000 [WFD40018.1]
  MJAP1_000794 [WFD37847.1]
GH18
  MJAP1_002248 [WFD39277.1]
GH31
  MJAP1_003982 (Rot2) [WFD40991.1]
GH37
  MJAP1_003931 (Nth1) [WFD40940.1]
GH43
  MJAP1_002796 [WFD39815.1]
GH47
  MJAP1_001877 [WFD38911.1]
  MJAP1_001855 (Mns1) [WFD38890.1]
GH55
  MJAP1_001102 (fragment) [WFD38154.1]
GH63
  MJAP1_002213 (Cwh41) [WFD39242.1]
GH85
  MJAP1_000480 (fragment) [WFD37536.1]
GH128
  MJAP1_001616 (Fol3_2) [WFD38655.1]
  MJAP1_002928 [WFD39946.1]
GHnc
  MJAP1_001204 [WFD38255.1]
GT1
  MJAP1_000782 [WFD37835.1]
  MJAP1_001878 (Alg13) [WFD38912.1]
  MJAP1_001927 (fragment) [WFD38961.1]
  MJAP1_001129 [WFD38181.1]
  MJAP1_003747 (Alg14) (fragment) [WFD40758.1]
GT2
  MJAP1_003792 (Chs1) [WFD40803.1]
  MJAP1_001718 [WFD38754.1]
  MJAP1_001578 [WFD38618.1]
  MJAP1_001968 (Chs3_2) [WFD39001.1]
  MJAP1_004187 (Dpm1) [WFD41192.1]
  MJAP1_000604 [WFD37657.1]
  MJAP1_002341 [WFD39368.1]
  MJAP1_001973 (Alg5) [WFD39005.1]
  MJAP1_000550 (Chs3_1) [WFD37603.1]
GT4
  MJAP1_002376 (Spt14) [WFD39399.1]
  MJAP1_002302 (Alg11) [WFD39330.1]
  MJAP1_002195 [WFD39224.1]
  MJAP1_001237 (fragment) [WFD38287.1]
GT8
  MJAP1_003652 [WFD40664.1]
GT15
  MJAP1_000050 [WFD37108.1]
  MJAP1_003309 [WFD40323.1]
GT20
  MJAP1_004292 [WFD41295.1]
  MJAP1_001224 [WFD38275.1]
  MJAP1_001854 (fragment) [WFD38889.1]
GT21
  MJAP1_000687 (Hsx11) [WFD37740.1]
GT22
  MJAP1_000669 (Ecm39) [WFD37722.1]
  MJAP1_001646 (Gpi10) [WFD38684.1]
  MJAP1_000511 (Alg9) [WFD37566.1]
GT24
  MJAP1_003185 (Kre5) (fragment) [WFD40199.1]
GT32
  MJAP1_002982 [WFD40000.1]
GT33
  MJAP1_001537 (Alg1) [WFD38578.1]
GT39
  MJAP1_003298 (Pmt1) [WFD40312.1]
  MJAP1_001158 (Pmt4) [WFD38210.1]
  MJAP1_004331 (Pmt2) [WFD41334.1]
GT41
  MJAP1_004177 (fragment) [WFD41182.1]
GT48
  MJAP1_003071 (Gsl2) [WFD40086.1]
GT50
  MJAP1_000135 (Gpi14) (fragment) [WFD37193.1]
GT57
  MJAP1_002978 (Alg8) [WFD39996.1]
  MJAP1_003340 (Alg6) [WFD40354.1]
GT58
  MJAP1_004366 (Alg3) (fragment) [WFD41369.1]
GT59
  MJAP1_003332 (Alg10) (fragment) [WFD40346.1]
GT66
  MJAP1_000492 (Stt3) [WFD37548.1]
GT69
  MJAP1_003610 (fragment) [WFD40622.1]
GT76
  MJAP1_003863 (Gpi18) [WFD40872.1]
PL35
  MJAP1_000720 [WFD37773.1]
CE4
  MJAP1_003779 [WFD40790.1]
  MJAP1_000206 (fragment) [WFD37262.1]
  MJAP1_000205 [WFD37261.1]
  MJAP1_003777 [WFD40788.1]
  MJAP1_003780 [WFD40791.1]
  MJAP1_003145 [WFD40159.1]
  MJAP1_003156 [WFD40170.1]
  MJAP1_004095 [WFD41101.1]
CE4+CE4
  MJAP1_003778 (fragment) [WFD40789.1]
AA1
  MJAP1_004105 (fragment) [WFD41111.1]
AA2
  MJAP1_000404 (Ccp1) [WFD37460.1]
  MJAP1_000589 (Ccp2) [WFD37642.1]
AA3
  MJAP1_003442 [WFD40456.1]
  MJAP1_001395 [WFD38442.1]
  MJAP1_003441 [WFD40455.1]
AA5
  MJAP1_002721 [WFD39740.1]
  MJAP1_000560 [WFD37613.1]
AAnc
  MJAP1_001156 [WFD38208.1]
CBM48
  MJAP1_000166 [WFD37224.1]
CBM50
  MJAP1_002518 [WFD39539.1]

Name of this entry: Malassezia japonica CBS 9431.